Terpenoid biosynthesis in Bipolaris oryzae ATCC 44560

Class: Secondary metabolite biosynthesis. Proteins placed by automatic annotation (unreviewed entries).

Other members. Genes: COCMIDRAFT_28433 (W6YUC4), COCMIDRAFT_32794 (W7A145)
